# Photosynthesis > calvin cycle > glyceraldehyde 3-phosphate dehydrogenase

Organism: Avicennia marina
Source: MapMan bin assignment (PLAZA 5.0)

Genes assigned to this bin (3):
- MSTRG.24507
- MSTRG.996
- MSTRG.13677

Identifier: 1.2.3
Parent bin: Photosynthesis > calvin cycle
